# O-Antigen nucleotide sugar biosynthesis - Minwuia sp. contig_746
KEGG pathway minw00541
Organism: Minwuia sp. contig_746 (Prokaryotes > Bacteria > Alphaproteobacteria > Minwuia)
Genes are placed on KEGG's reference pathway by orthology. The organism may not use every step.
Only part of this genome's gene assignments is listed here.
Class: Metabolism > Glycan biosynthesis and metabolism

## dTDP-L-Rha biosynthesis, Glc-1P => dTDP-L-Rha (module M00793, complete in this genome)
(1) D-Glucose 1-phosphate => dTDP-glucose. Reaction R02328.
(2) dTDP-glucose => dTDP-4-oxo-6-deoxy-D-glucose. dTDP-glucose <=> dTDP-4-oxo-6-deoxy-D-glucose + H2O (R06513, EC 4.2.1.46). Catalysed by dTDP-glucose 4,6-dehydratase: rfbB (ACMVY4_01240).
(3) dTDP-4-oxo-6-deoxy-D-glucose => dTDP-4-dehydro-beta-L-rhamnose. Reaction R06514.
(4) dTDP-4-dehydro-beta-L-rhamnose => dTDP-L-rhamnose. dTDP-L-rhamnose + NADP+ <=> dTDP-4-dehydro-beta-L-rhamnose + NADPH + H+ (R02777, EC 1.1.1.133). Catalysed by dTDP-4-dehydrorhamnose reductase: rfbD (ACMVY4_01245).

## CMP-KDO biosynthesis, ribulose-5P => CMP-KDO (module M00063, partly present)
(1) D-Ribulose 5-phosphate <=> D-Arabinose 5-phosphate. Reaction R01530.
(2) D-Arabinose 5-phosphate => 3-Deoxy-D-manno-octulosonate 8-phosphate. 3-Deoxy-D-manno-octulosonate 8-phosphate + Orthophosphate <=> Phosphoenolpyruvate + D-Arabinose 5-phosphate + H2O (R03254, EC 2.5.1.55). Catalysed by 2-dehydro-3-deoxyphosphooctonate aldolase (KDO 8-P synthase): kdsA (ACMVY4_16010).
(3) 3-Deoxy-D-manno-octulosonate 8-phosphate => 3-Deoxy-D-manno-octulosonate. Reaction R03350.
(4) 3-Deoxy-D-manno-octulosonate => CMP-3-deoxy-D-manno-octulosonate. CTP + 3-Deoxy-D-manno-octulosonate <=> Diphosphate + CMP-3-deoxy-D-manno-octulosonate (R03351, EC 2.7.7.38). Catalysed by 3-deoxy-manno-octulosonate cytidylyltransferase (CMP-KDO synthetase): ACMVY4_21580.

## CDP-Abe biosynthesis, Glc-1P => CDP-Abe (module M01030, partly present)
(1) D-Glucose 1-phosphate <=> CDP-glucose. CTP + D-Glucose 1-phosphate <=> Diphosphate + CDP-glucose (R00956, EC 2.7.7.33). Catalysed by glucose-1-phosphate cytidylyltransferase: rfbF (ACMVY4_02530).
(2) CDP-glucose => CDP-4-dehydro-6-deoxy-D-glucose. CDP-glucose <=> CDP-4-dehydro-6-deoxy-D-glucose + H2O (R02426, EC 4.2.1.45). Catalysed by CDP-glucose 4,6-dehydratase: rfbG (ACMVY4_02525).
(3) CDP-4-dehydro-6-deoxy-D-glucose => CDP-4-dehydro-3,6-dideoxy-D-glucose. Reaction R03391 or R03392.
(4) CDP-4-dehydro-3,6-dideoxy-D-glucose => CDP-abequose. Reaction R08711.

## Further reactions
  UDP-N-acetyl-alpha-D-glucosamine <=> UDP-N-acetyl-D-mannosamine (R00420, EC 5.1.3.14). Catalysed by UDP-N-acetylglucosamine 2-epimerase (non-hydrolysing): wecB (ACMVY4_02480).
  D-Glucose 1-phosphate <=> UDP-glucose. UTP + D-Glucose 1-phosphate <=> Diphosphate + UDP-glucose (R00289, EC 2.7.7.9). Catalysed by UTP--glucose-1-phosphate uridylyltransferase: galU (ACMVY4_07050).
  N-Acetyl-alpha-D-glucosamine 1-phosphate => UDP-N-acetyl-alpha-D-glucosamine. UTP + N-Acetyl-alpha-D-glucosamine 1-phosphate <=> Diphosphate + UDP-N-acetyl-alpha-D-glucosamine (R00416, EC 2.7.7.23). Catalysed by bifunctional UDP-N-acetylglucosamine pyrophosphorylase / glucosamine-1-phosphate N-acetyltransferase: glmU (ACMVY4_04415).

## Modules complete in this genome
  dTDP-L-Rha biosynthesis, Glc-1P => dTDP-L-Rha (M00793)
